Organism: Durio zibethinus
Source: MapMan bin assignment (PLAZA 5.0)

Pyruvate transaminase (2):
Duzib133G0324, Duzib138G1254

Succinate formation (2):
Duzib213G0040, Duzib268G0428

Formation (3):
Duzib133G0613, Duzib138G1073, Duzib192G1021

MapMan bin: Amino acid metabolism > degradation > gamma-aminobutyrate (GABA)
Identifier: 4.2.2
Parent bin: Amino acid metabolism > degradation
Child terms with annotated genes: Amino acid metabolism > degradation > gamma-aminobutyrate (GABA) > gamma-aminobutyric acid pyruvate transaminase (2); Amino acid metabolism > degradation > gamma-aminobutyrate (GABA) > succinate formation (2); Amino acid metabolism > degradation > gamma-aminobutyrate (GABA) > gamma-hydroxybutyrate formation (3)
